(R,R)-butane-2,3-diol biosynthesis in Bifidobacterium leontopitheci

Class: Polyol metabolism. Proteins placed by automatic annotation (unreviewed entries).

Sub-pathway: (R,R)-butane-2,3-diol from pyruvate
Step 2 of 3: acetolactate decarboxylase (EC 4.1.1.5). Genes: F7D09_0619 (A0A6I1GGU3)
  (2S)-2-acetolactate + H(+) = (R)-acetoin + CO2 [RHEA:21580]
